# RNA degradation - Aquiluna sp. KACHI24
KEGG pathway aqk03018
Organism: Aquiluna sp. KACHI24 (Prokaryotes > Bacteria > Actinomycetota > Aquiluna)
Projected from a reference pathway through KEGG orthologs, so not all of it need apply to this organism.
Only part of this genome's gene assignments is listed here.
Class: Genetic Information Processing > Folding, sorting and degradation

Genes
ppk (AKACHI_10220): polyphosphate kinase [K00937; EC 2.7.4.1]
pnp (AKACHI_04330): polyribonucleotide nucleotidyltransferase [K00962; EC 2.7.7.8]
eno1 (AKACHI_09580): enolase 1/2/3 [K01689; EC 4.2.1.11]
AKACHI_03850: hypothetical protein [K03628]
dnaK (AKACHI_13470): molecular chaperone DnaK [K04043]
groE (AKACHI_09950): chaperonin GroEL [K04077; EC 5.6.1.7]
rnj (AKACHI_04420): ribonuclease J [K12574; EC 3.1.-.-]
